microRNA family: miR-338 (seed CCAGCAU)
Species: Xenopus tropicalis
Database: TargetScanHuman 8.0
Description: Members: xtr-miR-338 UCCAGCAUCAGUGAUUUUGUUG
Method: default predictions from seed matches in 3' UTRs; a lower score predicts stronger repression; sites lie in this species' sequence aligned to the human 3' UTR, and genes are matched by the human symbol

Cumulative weighted context++ score -0.4 or lower (13):
- lsm5 (LSM5 homolog, U6 small nuclear RNA and mRNA degradation associated)
- kcna4 (potassium voltage-gated channel subfamily A member 4)
- pi4k2b (phosphatidylinositol 4-kinase type 2 beta)
- zdhhc21 (zinc finger DHHC-type containing 21)
- fbxw7 (F-box and WD repeat domain containing 7)
- dmrt2 (doublesex and mab-3 related transcription factor 2)
- pabpc1l (poly(A) binding protein, cytoplasmic 1-like)
- wapl (WAPL cohesin release factor)
- cox4i1 (cytochrome c oxidase subunit IV isoform 1)
- pcdh1 (protocadherin 1)
- tia1 (TIA1 cytotoxic granule-associated RNA binding protein)
- atg5 (autophagy related 5)
- snrpg (small nuclear ribonucleoprotein polypeptide G)

Score from -0.4 to -0.2 (21):
ube2g1 clk3 sepsecs myt1l nrp1 pdlim7 DNAH10OS lrrc7 klhl12 pou6f2 ppp4r1 tgfbrap1 mafb maf brd3 gdpd5 ccnt2 syt8 mnx1 RP6-24A23.6 nova1

Score weaker than -0.2, or not scored (41):
abi2, adamts18, arhgap32, bambi, cacnb4, cadm2, cd2ap, cinp, clcn6, cpeb3, crk, efna5, esr2, fbxo33, fgf7, fgf9, fgfr2, foxp1, gbx2, mef2c, mrs2, msh6, msl2, pcdh11x, ptgr3,
rab14, rnf121, rnf149, sall1, sec31b, sgk1, sh3pxd2a, sox4, sox5, sox6, tert, usp7, wnt10b, zbtb18, zfhx4, zfp36l1
